Selenocysteinyl-tRNA(Sec) biosynthesis in Cellulomonas flavigena DSM 20109

Class: Aminoacyl-tRNA biosynthesis. Proteins placed by automatic annotation (unreviewed entries).

Sub-pathway: L-seryl-tRNA(Sec) from L-serine and tRNA(Sec)
Step 1 of 1: serine--tRNA ligase (EC 6.1.1.11). Genes: serS (Cfla_3184, D5ULW0)
  tRNA(Ser) + L-serine + ATP = L-seryl-tRNA(Ser) + AMP + diphosphate + H(+) [RHEA:12292]
  tRNA(Sec) + L-serine + ATP = L-seryl-tRNA(Sec) + AMP + diphosphate + H(+) [RHEA:42580]
